MapMan bin: Coenzyme metabolism > iron-sulfur cluster assembly machinery > mitochondrial ISC system > export machinery > transport protein (ATM)
Species: Cucumis sativus L.
Database: MapMan bin assignment (PLAZA 5.0)
Identifier: 7.11.2.3.1
Parent bin: Coenzyme metabolism > iron-sulfur cluster assembly machinery > mitochondrial ISC system > export machinery

Genes assigned to this bin (1):
- CsaV3_6G013240
